Clusters of the STRING functional association network
Organism: Bremia lactucae

Inactivation of APC/C via direct inhibition of the APC/C complex, and Anaphase-promoting complex-dependent catabolic process: CCR75_001552, CCR75_006515, CCR75_007089, CCR75_006218, CCR75_007440, CCR75_007478, CCR75_005112, CCR75_009283, CCR75_005107, CCR75_005608, CCR75_003176, CCR75_000742, CCR75_004002, CCR75_008942, CCR75_002405, CCR75_002406, CCR75_007998, CCR75_003053
Phosphorylation of the APC/C: CCR75_001552, CCR75_007089, CCR75_006218, CCR75_007440, CCR75_007478, CCR75_005112, CCR75_005107, CCR75_000742, CCR75_004002, CCR75_008942, CCR75_002405, CCR75_002406, CCR75_003053
Phosphorylation of the APC/C: CCR75_001552, CCR75_006218, CCR75_007478, CCR75_005107, CCR75_000742, CCR75_004002, CCR75_003053
Spindle checkpoint signaling: CCR75_006515, CCR75_009283, CCR75_005608, CCR75_003176, CCR75_007998
Mixed, incl. Polo-like kinase mediated events, and Domain found in Dishevelled, Egl-10, and Pleckstrin: CCR75_001307, CCR75_008964, CCR75_003478, CCR75_001658, CCR75_000823
Chromosome passenger complex, and Ubiquitin associated domain: CCR75_000974, CCR75_006925, CCR75_006246, CCR75_009036, CCR75_001452
Mixed, incl. Microtubule motor activity, and Hyaluronan metabolism: CCR75_005573, CCR75_000539, CCR75_009627, CCR75_009830, CCR75_009491, CCR75_000444, CCR75_001834, CCR75_000716, CCR75_009610, CCR75_008685, CCR75_003472, CCR75_005663, CCR75_000299, CCR75_005662, CCR75_008177, CCR75_002870, CCR75_004383, CCR75_003735, CCR75_003496, CCR75_003515, CCR75_001050, CCR75_004558, CCR75_003887, CCR75_000553
Microtubule motor activity, and Kinesins: CCR75_005573, CCR75_000539, CCR75_009627, CCR75_009491, CCR75_000444, CCR75_001834, CCR75_000716, CCR75_005663, CCR75_000299, CCR75_005662, CCR75_008177, CCR75_002870, CCR75_004383, CCR75_003496, CCR75_001050, CCR75_004558, CCR75_003887, CCR75_000553
Mixed, incl. Cilium assembly, and Kinesin motor, catalytic domain. ATPase.: CCR75_001834, CCR75_008177, CCR75_001050, CCR75_004558, CCR75_000553
Microtubule motor activity: CCR75_005573, CCR75_000716, CCR75_005663, CCR75_005662, CCR75_002870, CCR75_003496
Hyaluronan metabolism, and Prefoldin subunit: CCR75_009830, CCR75_009610, CCR75_008685, CCR75_003472, CCR75_003735, CCR75_003515
Chromosome, centromeric region, and Microtubule minus-end: CCR75_009583, CCR75_007123, CCR75_006198, CCR75_005438, CCR75_008506, CCR75_008235, CCR75_009532, CCR75_006564, CCR75_005881, CCR75_001656, CCR75_001654, CCR75_008029, CCR75_007347, CCR75_002673, CCR75_008709
NMS complex, and Protein localization to kinetochore: CCR75_007123, CCR75_005438, CCR75_008506, CCR75_008235, CCR75_009532, CCR75_005881, CCR75_008029, CCR75_007347, CCR75_002673, CCR75_008709
NMS complex, and Protein localization to kinetochore: CCR75_005438, CCR75_008506, CCR75_009532, CCR75_008029, CCR75_002673
ER membrane insertion complex, and Tail-anchored membrane protein insertion into ER membrane: CCR75_000236, CCR75_009208, CCR75_006075, CCR75_003948, CCR75_006496, CCR75_001805
Mixed, incl. Cyclin A/B1/B2 associated events during G2/M transition, and Regulation of dephosphorylation: CCR75_007335, CCR75_000451, CCR75_006832, CCR75_002039, CCR75_005366, CCR75_002041, CCR75_009383, CCR75_003340, CCR75_009393, CCR75_000728, CCR75_000727, CCR75_008200, CCR75_009263, CCR75_008903, CCR75_009153, CCR75_000278, CCR75_007956, CCR75_005894, CCR75_002549, CCR75_005451, CCR75_007877, CCR75_009557, CCR75_006463, CCR75_005035, CCR75_007166, CCR75_001139, CCR75_009562, CCR75_003436, CCR75_006903, CCR75_003890, CCR75_008774, CCR75_008480, CCR75_002763, CCR75_004869, CCR75_004868, CCR75_004865, CCR75_001010, CCR75_008521, CCR75_000579, CCR75_009632, CCR75_004734, CCR75_000013, CCR75_002595, CCR75_003299
Cyclin A/B1/B2 associated events during G2/M transition, and Regulation of dephosphorylation: CCR75_007335, CCR75_000451, CCR75_006832, CCR75_005366, CCR75_009383, CCR75_003340, CCR75_009393, CCR75_008200, CCR75_009263, CCR75_008903, CCR75_009153, CCR75_007877, CCR75_009557, CCR75_006463, CCR75_005035, CCR75_007166, CCR75_001139, CCR75_009562, CCR75_003436, CCR75_008774, CCR75_002763, CCR75_004869, CCR75_004868, CCR75_004865, CCR75_001010, CCR75_000579, CCR75_004734, CCR75_000013, CCR75_002595
Cyclin A/B1/B2 associated events during G2/M transition, and Phosphatase complex: CCR75_007335, CCR75_000451, CCR75_006832, CCR75_005366, CCR75_009383, CCR75_003340, CCR75_008200, CCR75_009263, CCR75_008903, CCR75_009153, CCR75_007877, CCR75_006463, CCR75_005035, CCR75_007166, CCR75_001139, CCR75_009562, CCR75_003436, CCR75_008774, CCR75_004869, CCR75_004865, CCR75_001010, CCR75_000579, CCR75_000013, CCR75_002595
RAF activation, and Serine esterase: CCR75_000451, CCR75_009383, CCR75_003340, CCR75_008200, CCR75_009263, CCR75_008903, CCR75_006463, CCR75_007166, CCR75_001139, CCR75_009562, CCR75_003436, CCR75_001010, CCR75_000579
Cyclin A/B1/B2 associated events during G2/M transition: CCR75_000451, CCR75_003340, CCR75_008200, CCR75_007166, CCR75_001139, CCR75_003436, CCR75_000579
Phosphatase activator activity, and TAP42-like family: CCR75_007335, CCR75_006832, CCR75_009153, CCR75_005035, CCR75_000013
Mixed, incl. Mo25-like, and LicD family: CCR75_002039, CCR75_002041, CCR75_000728, CCR75_000727, CCR75_000278, CCR75_007956, CCR75_002549, CCR75_005451, CCR75_003890, CCR75_008521, CCR75_003299
Mixed, incl. Mo25-like, and LicD family: CCR75_000727, CCR75_007956, CCR75_005451, CCR75_003890, CCR75_008521, CCR75_003299
Mixed, incl. Golgi cisterna, and Extra-nuclear estrogen signaling: CCR75_002039, CCR75_002041, CCR75_000728, CCR75_000278, CCR75_002549
Mixed, incl. PKMTs methylate histone lysines, and Nucleosome: CCR75_009737, CCR75_007152, CCR75_000652, CCR75_008155, CCR75_006894, CCR75_009736, CCR75_007950, CCR75_007366, CCR75_007357, CCR75_008013, CCR75_008466, CCR75_003104, CCR75_000726, CCR75_006202, CCR75_005835, CCR75_000914, CCR75_004327, CCR75_003571, CCR75_003462, CCR75_006806, CCR75_004099, CCR75_005398, CCR75_000941, CCR75_002814, CCR75_009620, CCR75_009125, CCR75_002822, CCR75_002205, CCR75_000369, CCR75_001233, CCR75_000653, CCR75_004975, CCR75_001857, CCR75_008028, CCR75_005982, CCR75_000654, CCR75_009777, CCR75_002520, CCR75_001798, CCR75_001927, CCR75_004560, CCR75_005466, CCR75_002519, CCR75_007772, CCR75_005465, CCR75_008383, CCR75_006391, CCR75_002327, CCR75_002603, CCR75_006836, CCR75_008088, CCR75_003717, CCR75_008041
Mixed, incl. PKMTs methylate histone lysines, and Nucleosome: CCR75_009737, CCR75_007152, CCR75_000652, CCR75_008155, CCR75_006894, CCR75_009736, CCR75_007366, CCR75_007357, CCR75_008013, CCR75_008466, CCR75_003104, CCR75_000726, CCR75_005835, CCR75_000914, CCR75_004327, CCR75_003571, CCR75_003462, CCR75_006806, CCR75_004099, CCR75_005398, CCR75_000941, CCR75_002814, CCR75_009620, CCR75_009125, CCR75_002822, CCR75_002205, CCR75_000369, CCR75_001233, CCR75_000653, CCR75_004975, CCR75_001857, CCR75_008028, CCR75_005982, CCR75_000654, CCR75_001798, CCR75_004560, CCR75_005466, CCR75_007772, CCR75_005465, CCR75_008383, CCR75_006391, CCR75_002327, CCR75_002603, CCR75_006836, CCR75_008088, CCR75_003717, CCR75_008041
PKMTs methylate histone lysines, and Nucleosome: CCR75_009737, CCR75_007152, CCR75_000652, CCR75_008155, CCR75_006894, CCR75_009736, CCR75_007357, CCR75_008013, CCR75_003104, CCR75_000726, CCR75_005835, CCR75_004327, CCR75_003571, CCR75_003462, CCR75_006806, CCR75_005398, CCR75_000941, CCR75_002814, CCR75_009620, CCR75_002822, CCR75_002205, CCR75_000369, CCR75_001233, CCR75_000653, CCR75_004975, CCR75_001857, CCR75_008028, CCR75_005982, CCR75_000654, CCR75_001798, CCR75_004560, CCR75_005466, CCR75_007772, CCR75_005465, CCR75_008383, CCR75_006391, CCR75_002327, CCR75_002603, CCR75_006836, CCR75_008088, CCR75_003717, CCR75_008041
PKMTs methylate histone lysines, and Nucleosome: CCR75_009737, CCR75_007152, CCR75_000652, CCR75_008155, CCR75_006894, CCR75_009736, CCR75_008013, CCR75_003104, CCR75_000726, CCR75_005835, CCR75_004327, CCR75_003571, CCR75_003462, CCR75_006806, CCR75_005398, CCR75_000941, CCR75_002814, CCR75_002205, CCR75_000369, CCR75_001233, CCR75_000653, CCR75_004975, CCR75_001857, CCR75_008028, CCR75_005982, CCR75_000654, CCR75_004560, CCR75_005466, CCR75_007772, CCR75_005465, CCR75_008383, CCR75_006391, CCR75_002327, CCR75_002603, CCR75_006836, CCR75_003717, CCR75_008041
Nucleosome, and PKMTs methylate histone lysines: CCR75_009737, CCR75_007152, CCR75_000652, CCR75_008013, CCR75_003104, CCR75_000726, CCR75_003571, CCR75_003462, CCR75_005398, CCR75_000941, CCR75_002814, CCR75_002205, CCR75_001233, CCR75_000653, CCR75_004975, CCR75_001857, CCR75_008028, CCR75_000654, CCR75_004560, CCR75_005466, CCR75_005465, CCR75_008383, CCR75_006391, CCR75_002327, CCR75_006836, CCR75_008041
PKMTs methylate histone lysines, and Nucleosome: CCR75_009737, CCR75_007152, CCR75_008013, CCR75_003104, CCR75_000726, CCR75_003571, CCR75_005398, CCR75_002814, CCR75_002205, CCR75_000653, CCR75_004975, CCR75_001857, CCR75_008028, CCR75_000654, CCR75_004560, CCR75_005465, CCR75_006391, CCR75_002327, CCR75_006836, CCR75_008041
Mixed, incl. Nucleosome, and PcG protein complex: CCR75_009737, CCR75_008013, CCR75_003104, CCR75_000726, CCR75_003571, CCR75_002814, CCR75_000653, CCR75_004975, CCR75_001857, CCR75_008028, CCR75_000654, CCR75_005465, CCR75_006391, CCR75_002327
Nucleosome, and HDACs deacetylate histones: CCR75_009737, CCR75_008013, CCR75_000726, CCR75_000653, CCR75_000654, CCR75_005465, CCR75_006391, CCR75_002327
PcG protein complex, and Chromatin DNA binding: CCR75_003104, CCR75_003571, CCR75_002814, CCR75_004975, CCR75_001857
Set1C/COMPASS complex, and PKMTs methylate histone lysines: CCR75_007152, CCR75_002205, CCR75_004560, CCR75_006836, CCR75_008041
Histone 2A, and Histone H2B: CCR75_000652, CCR75_003462, CCR75_000941, CCR75_005466, CCR75_008383
Mixed, incl. Histone monoubiquitination, and Acyltransferase family: CCR75_005835, CCR75_004327, CCR75_000369, CCR75_005982, CCR75_007772
Mixed, incl. Histone H3-K79 methylation, and Cysteine-rich motif following a subset of SET domains: CCR75_007950, CCR75_006202, CCR75_009777, CCR75_002520, CCR75_001927, CCR75_002519
Mixed, incl. Histone deacetylation, and Histone acetyltransferase activity: CCR75_002461, CCR75_009253, CCR75_005379, CCR75_006715, CCR75_008376, CCR75_007945, CCR75_001726, CCR75_007304, CCR75_008239, CCR75_009724, CCR75_004799, CCR75_006009, CCR75_004466, CCR75_003249, CCR75_001420, CCR75_000335, CCR75_008701, CCR75_003933, CCR75_009338, CCR75_007704, CCR75_009311, CCR75_008342, CCR75_006769, CCR75_005094, CCR75_006409, CCR75_002679, CCR75_001746, CCR75_003542, CCR75_003172, CCR75_004432, CCR75_007783, CCR75_002517, CCR75_008382, CCR75_003701, CCR75_005583, CCR75_007410, CCR75_002329, CCR75_009655, CCR75_001978
Mixed, incl. Histone deacetylation, and Histone acetyltransferase activity: CCR75_005379, CCR75_006715, CCR75_008376, CCR75_007945, CCR75_001726, CCR75_007304, CCR75_008239, CCR75_004799, CCR75_004466, CCR75_003249, CCR75_001420, CCR75_000335, CCR75_008701, CCR75_003933, CCR75_009338, CCR75_007704, CCR75_009311, CCR75_008342, CCR75_005094, CCR75_006409, CCR75_002679, CCR75_001746, CCR75_003542, CCR75_003172, CCR75_004432, CCR75_007783, CCR75_002517, CCR75_008382, CCR75_003701, CCR75_005583, CCR75_007410, CCR75_002329, CCR75_009655
Mixed, incl. Histone deacetylation, and Histone acetyltransferase activity: CCR75_005379, CCR75_006715, CCR75_008376, CCR75_007945, CCR75_001726, CCR75_008239, CCR75_004799, CCR75_004466, CCR75_003249, CCR75_001420, CCR75_000335, CCR75_008701, CCR75_009338, CCR75_007704, CCR75_009311, CCR75_008342, CCR75_005094, CCR75_006409, CCR75_001746, CCR75_003542, CCR75_003172, CCR75_004432, CCR75_002517, CCR75_008382, CCR75_003701, CCR75_007410, CCR75_002329, CCR75_009655
